Coenzyme A biosynthesis in Haloactinopolyspora alba

Class: Cofactor biosynthesis. Proteins placed by automatic annotation (unreviewed entries).

Sub-pathway: CoA from (R)-pantothenate
Step 1 of 5: pantothenate kinase (EC 2.7.1.33). Genes: coaA (CLV30_11824, A0A2P8DPK2), coaX (CLV30_110104, A0A2P8DZ21)
  (R)-pantothenate + ATP = (R)-4'-phosphopantothenate + ADP + H(+) [RHEA:16373]
Step 3 of 5: phosphopantothenoylcysteine decarboxylase (EC 4.1.1.36); phosphopantothenate--cysteine ligase (CTP) (EC 6.3.2.5). Genes: coaBC (CLV30_107106, A0A2P8E2D4)
  N-[(R)-4-phosphopantothenoyl]-L-cysteine + H(+) = (R)-4'-phosphopantetheine + CO2 [RHEA:16793]
  (R)-4'-phosphopantothenate + L-cysteine + CTP = N-[(R)-4-phosphopantothenoyl]-L-cysteine + CMP + diphosphate + H(+) [RHEA:19397]
Step 4 of 5: pantetheine-phosphate adenylyltransferase (EC 2.7.7.3). Genes: coaD (CLV30_10348, A0A2P8E920)
  (R)-4'-phosphopantetheine + ATP + H(+) = 3'-dephospho-CoA + diphosphate [RHEA:19801]
Step 5 of 5: dephospho-CoA kinase (EC 2.7.1.24). Genes: coaE (CLV30_10665, A0A2P8E3L4)
  3'-dephospho-CoA + ATP = ADP + CoA + H(+) [RHEA:18245]
